Organism: Zostera marina
Source: MapMan bin assignment (PLAZA 5.0)

Genes assigned to this bin (2):
- Zosma01g32240
- Zosma04g26880

MapMan bin: Protein homeostasis > ubiquitin-proteasome system > membrane-associated protein degradation > chloroplast-associated protein degradation (CHLORAD) > E3 ubiquitin protein ligase (SP1)
Identifier: 19.2.4.3.1
Parent bin: Protein homeostasis > ubiquitin-proteasome system > membrane-associated protein degradation > chloroplast-associated protein degradation (CHLORAD)
